Protein modification > targeting peptide maturation
Brassica napus, MapMan bin assignment (PLAZA 5.0)

Identifier: 18.11
Parent bin: Protein modification
Child terms with annotated genes: Protein modification > targeting peptide maturation > endomembrane system (70); Protein modification > targeting peptide maturation > mitochondrion (39); Protein modification > targeting peptide maturation > plastid (26)

Protein modification > targeting peptide maturation > endomembrane system (70):
A09p15350 C07p40840 A01p04880 A02p33230 A06p43280 A05p06460 C09p30980 A03p61960 C06p08030 A05p03560 A09p24090 C04p40260 A05p42350 C05p61960 C06p14170 C09p18620 C07p33670 C02p58110 A06p05640 C03p20710 C01p48690 A10p04320 C03p41440 C03p26520 C03p11140
A02p38630 C08p53790 A05p15530 A06p17110 A05p33710 A08p02120 A04p06810 C04p20920 C06p15240 C03p90700 C04p07540 A08p36280 A10p00360 A01p38360 A03p17600 C02p51130 C01p14260 C04p67700 A03p22400 A01p00960 C03p90720 C08p40770 A03p09570 A05p18870 A09p57580
A01p12010 C02p64030 C05p00390 C04p70070 C04p40360 A03p34050 C08p02240 C03p04560 C04p04130 A07p21300 A04p30180 A03p04100 BNapus_Darmor_BZH_scaffold_64p00080 A10p27930 C07p59620 C05p50720 A06p37490 C01p05280 A10p04420 C05p06790

Protein modification > targeting peptide maturation > mitochondrion (39):
- A01p08540
- A01p35360
- A03p04860
- A03p16120
- A03p41100
- A05p19200
- A05p33030
- A05p39860
- A05p43830
- A05p44910
- A06p02140
- A06p03570
- A06p26380
- A08p02470
- A08p34690
- A10p26620
- A10p31280
- BNapus_Darmor_BZH_scaffold_113p00140
- BNapus_Darmor_BZH_scaffold_162p00150
- BNapus_Darmor_BZH_scaffold_167p00220
- BNapus_Darmor_BZH_scaffold_78p00130
- BNapus_Darmor_BZH_scaffold_97p00030
- C01p09970
- C01p44870
- C03p05590
- C03p18990
- C03p50190
- C03p90360
- C05p49810
- C05p58900
- C05p63410
- C06p04590
- C06p07210
- C06p13610
- C07p15620
- C08p12600
- C09p65780
- C09p71920
- C09p75490

Protein modification > targeting peptide maturation > plastid (26):
A03p02430, A03p17030, A03p50680, A04p23190, A05p13230, A05p16500, A07p07680, A09p13830, A09p19660, A09p22330, A09p50530, A09p66730, A10p03670, A10p05430, C03p02760, C04p17170, C04p59340, C05p03380, C05p05010, C06p17350, C07p11570, C07p49070, C08p33260, C08p50960, C09p25020,
C09p28570
